A KEGG organism pathway
Organism: Girardinichthys multiradiatus (darkedged splitfin) (Eukaryotes > Animals > Fishes > other Teleostei)
Derived from the reference map by orthology, which does not show that the pathway is active here.

## Genes
* dag1 (124856535): dystroglycan [K06265]
* 124869225: dystroglycan 1 [K06265]
* tfr1b (124858340): transferrin receptor 1b [K06503]
* 124869863: transferrin receptor protein 1-like [K06503]
* lamp2 (124860249): lysosome-associated membrane glycoprotein 2 isoform X1 [K06528]
* lamp1a (124867076): lysosome-associated membrane glycoprotein 1a isoform X1 [K06528]
* lamp1b (124871962): lysosome-associated membrane glycoprotein 1b [K06528]
* 124867869: CD209 antigen-like isoform X1 [K06563]
* 124881242: CD209 antigen-like protein C [K06563]
* nrp2a (124861388): neuropilin-2a isoform X1 [K06819]
* 124871265: neuropilin-2-like isoform X1 [K06819]
* 124862625: myosin-9-like isoform X1 [K10352]
* 124862636: myosin-10-like [K10352]
* 124862671: myosin-11-like [K10352]
* 124864130: myosin-9-like [K10352]
* 124864239: myosin-10-like isoform X1 [K10352]
* 124864259: myosin-11-like [K10352]
* 124867814: myosin-9-like isoform X1 [K10352]
* 124868150: myosin-10-like isoform X1 [K10352]
* myh11a (124868904): myosin-11a isoform X1 [K10352]
* pcdh11 (124860206): protocadherin delta 1 [K16498]
* 124860451: protocadherin delta 1 [K16498]
* pcdh20l (124860960): protocadherin delta 1 [K16498]
* 124866815: protocadherin delta 1 [K16498]
* pcdh20 (124867249): protocadherin delta 1 [K16498]
* pcdh7a (124868664): protocadherin delta 1 [K16498]
* pcdh1a (124876591): protocadherin delta 1 [K16498]
* pcdh7b (124880526): protocadherin delta 1 [K16498]

Name of this pathway: Virion - Lassa virus and SFTS virus - Girardinichthys multiradiatus (darkedged splitfin)
KEGG pathway gmu03273
Class: Genetic Information Processing > Information processing in viruses
